Haecon_GEMv03 (haecon-GEM): Acyl-CoA hydrolysis
Organism: Haemonchus contortus
63 reactions and 4 genes.

reaction | equation | compartment | EC | gene rule | PMID
MAR00189: Lauroyl-CoA hydrolase | H2O + lauroyl-CoA => CoA + H+ + lauric acid | cytosol | 3.1.2.2 | V3C99_002586 or V3C99_017659 | -
MAR00193: Tridecanoyl-CoA hydrolase | H2O + tridecanoyl-CoA => CoA + H+ + tridecylic acid | cytosol | 3.1.2.2 | V3C99_002586 or V3C99_017659 | -
MAR00197: Myristoyl-CoA hydrolase | H2O + myristoyl-CoA => CoA + H+ + myristic acid | cytosol | 3.1.2.2 | V3C99_002586 or V3C99_017659 | -
MAR00201: (9E)-tetradecenoyl-CoA hydrolase | (9E)-tetradecenoyl-CoA + H2O => (9E)-tetradecenoic acid + CoA + H+ | cytosol | 3.1.2.2 | V3C99_002586 or V3C99_017659 | -
MAR00206: (7Z)-tetradecenoyl-CoA hydrolase | (7Z)-tetradecenoyl-CoA + H2O => (7Z)-tetradecenoic acid + CoA + H+ | cytosol | 3.1.2.2 | V3C99_002586 or V3C99_017659 | -
MAR00210: 5-tetradecenoyl-CoA hydrolase | 5-tetradecenoyl-CoA + H2O => CoA + H+ + physeteric acid | cytosol | 3.1.2.2 | V3C99_002586 or V3C99_017659 | -
MAR00214: Pentadecanoyl-CoA hydrolase | H2O + pentadecanoyl-CoA => CoA + H+ + pentadecylic acid | cytosol | 3.1.2.2 | V3C99_002586 or V3C99_017659 | -
MAR00223: Palmitoyl-CoA hydrolase | H2O + palmitoyl-CoA => CoA + H+ + palmitate | cytosol | 3.1.2.2 | V3C99_002586 or V3C99_017659 | -
MAR00230: Palmitoleoyl-CoA hydrolase | H2O + palmitoleoyl-CoA => CoA + H+ + palmitolate | cytosol | 3.1.2.2 | V3C99_002586 or V3C99_017659 | -
MAR00234: 7-hexadecenoyl-CoA hydrolase | 7-hexadecenoyl-CoA + H2O => 7-palmitoleic acid + CoA + H+ | cytosol | 3.1.2.2 | V3C99_002586 or V3C99_017659 | -
MAR00238: Heptadecanoyl-CoA hydrolase | H2O + heptadecanoyl-CoA => CoA + H+ + margaric acid | cytosol | 3.1.2.2 | V3C99_002586 or V3C99_017659 | -
MAR00242: (10Z)-heptadecenoyl-CoA hydrolase | (10Z)-heptadecenoyl-CoA + H2O => (10Z)-heptadecenoic acid + CoA + H+ | cytosol | 3.1.2.2 | V3C99_002586 or V3C99_017659 | -
MAR00246: 9-heptadecenoyl-CoA hydrolase | 9-heptadecenoyl-CoA + H2O => 9-heptadecylenic acid + CoA + H+ | cytosol | 3.1.2.2 | V3C99_002586 or V3C99_017659 | -
MAR00250: Stearoyl-CoA hydrolase | H2O + stearoyl-CoA => CoA + H+ + stearate | cytosol | 3.1.2.2 | V3C99_002586 or V3C99_017659 | 10092594, 9153233, 16103133, 16940157, 10578051
MAR00256: (13Z)-octadecenoyl-CoA hydrolase | (13Z)-octadecenoyl-CoA + H2O => (13Z)-octadecenoic acid + CoA + H+ | cytosol | 3.1.2.2 | V3C99_002586 or V3C99_017659 | -
MAR00260: Cis-vaccenoyl-CoA hydrolase | cis-vaccenoyl-CoA + H2O => cis-vaccenic acid + CoA + H+ | cytosol | 3.1.2.2 | V3C99_002586 or V3C99_017659 | -
MAR00264: Oleoyl-CoA hydrolase | H2O + oleoyl-CoA => CoA + H+ + oleate | cytosol | 3.1.2.2 | V3C99_002586 or V3C99_017659 | -
MAR00268: (9E)-octadecenoyl-CoA hydrolase | (9E)-octadecenoyl-CoA + H2O => CoA + elaidate + H+ | cytosol | 3.1.2.2 | V3C99_002586 or V3C99_017659 | -
MAR00272: (7Z)-octadecenoyl-CoA hydrolase | (7Z)-octadecenoyl-CoA + H2O => (7Z)-octadecenoic acid + CoA + H+ | cytosol | 3.1.2.2 | V3C99_002586 or V3C99_017659 | -
MAR00276: (6Z,9Z)-octadecadienoyl-CoA hydrolase | (6Z,9Z)-octadecadienoyl-CoA + H2O => (6Z,9Z)-octadecadienoic acid + CoA + H+ | cytosol | 3.1.2.2 | V3C99_002586 or V3C99_017659 | -
MAR00280: Nonadecanoyl-CoA hydrolase | H2O + nonadecanoyl-CoA => CoA + H+ + nonadecylic acid | cytosol | 3.1.2.2 | V3C99_017659 | -
MAR00284: Eicosanoyl-CoA hydrolase | eicosanoyl-CoA + H2O => CoA + eicosanoate + H+ | cytosol | 3.1.2.2 | V3C99_017659 | 10092594, 9153233, 16103133, 16940157, 10578051
MAR00290: (13Z)-eicosenoyl-CoA hydrolase | (13Z)-eicosenoyl-CoA + H2O => (13Z)-eicosenoic acid + CoA + H+ | cytosol | 3.1.2.2 | V3C99_017659 | -
MAR00294: (11Z)-eicosenoyl-CoA hydrolase | (11Z)-eicosenoyl-CoA + H2O => cis-gondoic acid + CoA + H+ | cytosol | 3.1.2.2 | V3C99_017659 | -
MAR00298: 9-eicosenoyl-CoA hydrolase | 9-eicosenoyl-CoA + H2O => 9-eicosenoic acid + CoA + H+ | cytosol | 3.1.2.2 | V3C99_017659 | -
MAR00302: (8Z,11Z)-eicosadienoyl-CoA hydrolase | (8Z,11Z)-eicosadienoyl-CoA + H2O => 8,11-eicosadienoic acid + CoA + H+ | cytosol | 3.1.2.2 | V3C99_017659 | -
MAR00306: (5Z,8Z,11Z)-eicosatrienoyl-CoA hydrolase | (5Z,8Z,11Z)-eicosatrienoyl-CoA + H2O => CoA + H+ + mead acid | cytosol | 3.1.2.2 | V3C99_017659 | -
MAR00310: Heneicosanoyl-CoA hydrolase | H2O + heneicosanoyl-CoA => CoA + H+ + heneicosanoic acid | cytosol | 3.1.2.2 | V3C99_017659 | -
MAR00314: Docosanoyl-CoA hydrolase | docosanoyl-CoA + H2O => behenic acid + CoA + H+ | cytosol | 3.1.2.2 | V3C99_017659 | 10092594, 9153233, 16103133, 16940157, 10578051
MAR00320: (13Z)-docosenoyl-CoA hydrolase | (13Z)-docosenoyl-CoA + H2O => cis-erucic acid + CoA + H+ | cytosol | 3.1.2.2 | V3C99_017659 | -
MAR00324: (11Z)-docosenoyl-CoA hydrolase | (11Z)-docosenoyl-CoA + H2O => cis-cetoleic acid + CoA + H+ | cytosol | 3.1.2.2 | V3C99_017659 | -
MAR00328: Tricosanoyl-CoA hydrolase | H2O + tricosanoyl-CoA => CoA + H+ + tricosanoic acid | cytosol | 3.1.2.2 | V3C99_017659 | -
MAR00332: Tetracosenoyl-CoA hydrolase | H2O + tetracosanoyl-CoA => CoA + H+ + lignocerate | cytosol | 3.1.2.2 | V3C99_017659 | 10092594, 9153233, 16103133, 16940157, 10578051
MAR00338: (15Z)-tetracosenoyl-CoA hydrolase | (15Z)-tetracosenoyl-CoA + H2O => CoA + H+ + nervonic acid | cytosol | 3.1.2.2 | V3C99_017659 | -
MAR00342: Hexacosanoyl-CoA hydrolase | H2O + hexacosanoyl-CoA => cerotic acid + CoA + H+ | cytosol | 3.1.2.2 | V3C99_017659 | -
MAR00346: Hexacosenoyl-CoA hydrolase | H2O + hexacosenoyl-CoA => CoA + H+ + ximenic acid | cytosol | 3.1.2.2 | V3C99_017659 | -
MAR00350: Linolenoyl-CoA hydrolase | H2O + linolenoyl-CoA => CoA + H+ + linolenate | cytosol | 3.1.2.2 | V3C99_017659 | -
MAR00354: (6Z,9Z,12Z,15Z)-octadecatetraenoyl-CoA hydrolase | (6Z,9Z,12Z,15Z)-octadecatetraenoyl-CoA + H2O => CoA + H+ + stearidonic acid | cytosol | 3.1.2.2 | V3C99_017659 | -
MAR00358: (8Z,11Z,14Z,17Z)-eicosatetraenoyl-CoA hydrolase | (8Z,11Z,14Z,17Z)-eicosatetraenoyl-CoA + H2O => CoA + H+ + omega-3-arachidonic acid | cytosol | 3.1.2.2 | V3C99_017659 | -
MAR00362: (5Z,8Z,11Z,14Z,17Z)-eicosapentaenoyl-CoA hydrolase | (5Z,8Z,11Z,14Z,17Z)-eicosapentaenoyl-CoA + H2O => CoA + EPA + H+ | cytosol | 3.1.2.2 | V3C99_017659 | -
MAR00366: (7Z,10Z,13Z,16Z,19Z)-docosapentaenoyl-CoA hydrolase | (7Z,10Z,13Z,16Z,19Z)-docosapentaenoyl-CoA + H2O => CoA + DPA + H+ | cytosol | 3.1.2.2 | V3C99_017659 | -
MAR00370: (9Z,12Z,15Z,18Z,21Z)-tetracosapentaenoyl-CoA hydrolase | (9Z,12Z,15Z,18Z,21Z)-tetracosapentaenoyl-CoA + H2O => (9Z,12Z,15Z,18Z,21Z)-TPA + CoA + H+ | cytosol | 3.1.2.2 | V3C99_017659 | -
MAR00374: (6Z,9Z,12Z,15Z,18Z,21Z)-tetracosahexaenoyl-CoA hydrolase | (6Z,9Z,12Z,15Z,18Z,21Z)-tetracosahexaenoyl-CoA + H2O => (6Z,9Z,12Z,15Z,18Z,21Z)-THA + CoA + H+ | cytosol | 3.1.2.2 | V3C99_017659 | -
MAR00378: (4Z,7Z,10Z,13Z,16Z,19Z)-docosahexaenoyl-CoA hydrolase | (4Z,7Z,10Z,13Z,16Z,19Z)-docosahexaenoyl-CoA + H2O => CoA + DHA + H+ | cytosol | 3.1.2.2 | V3C99_017659 | -
MAR00382: (11Z,14Z,17Z)-eicosatrienoyl-CoA hydrolase | (11Z,14Z,17Z)-eicosatrienoyl-CoA + H2O => (11Z,14Z,17Z)-eicosatrienoic acid + CoA + H+ | cytosol | 3.1.2.2 | V3C99_017659 | -
MAR00386: 13,16,19-docosatrienoyl-CoA hydrolase | 13,16,19-docosatrienoyl-CoA + H2O => 13,16,19-docosatrienoic acid + CoA + H+ | cytosol | 3.1.2.2 | V3C99_017659 | -
MAR00390: 10,13,16,19-docosatetraenoyl-CoA hydrolase | 10,13,16,19-docosatetraenoyl-CoA + H2O => 10,13,16,19-docosatetraenoic acid + CoA + H+ | cytosol | 3.1.2.2 | V3C99_017659 | -
MAR00394: 12,15,18,21-tetracosatetraenoyl-CoA hydrolase | 12,15,18,21-tetracosatetraenoyl-CoA + H2O => 12,15,18,21-tetracosatetraenoic acid + CoA + H+ | cytosol | 3.1.2.2 | V3C99_017659 | -
MAR00398: Linoleoyl-CoA hydrolase | H2O + linoleoyl-CoA => CoA + H+ + linoleate | cytosol | 3.1.2.2 | V3C99_002586 or V3C99_017659 | -
MAR00402: Gamma-linolenoyl-CoA hydrolase | gamma-linolenoyl-CoA + H2O => CoA + gamma-linolenate + H+ | cytosol | 3.1.2.2 | V3C99_002586 or V3C99_017659 | -
MAR00406: Dihomo-gamma-linolenoyl-CoA hydrolase | dihomo-gamma-linolenoyl-CoA + H2O => CoA + dihomo-gamma-linolenate + H+ | cytosol | 3.1.2.2 | V3C99_002586 or V3C99_017659 | -
MAR00410: Arachidonyl-CoA hydrolase | arachidonyl-CoA + H2O => arachidonate + CoA + H+ | cytosol | 3.1.2.2 | V3C99_002586 or V3C99_017659 | -
MAR00414: (7Z,10Z,13Z,16Z)-docosatetraenoyl-CoA hydrolase | (7Z,10Z,13Z,16Z)-docosatetraenoyl-CoA + H2O => adrenic acid + CoA + H+ | cytosol | 3.1.2.2 | V3C99_017659 | -
MAR00418: (9Z,12Z,15Z,18Z)-tetracosatetraenoyl-CoA hydrolase | (9Z,12Z,15Z,18Z)-tetracosatetraenoyl-CoA + H2O => (9Z,12Z,15Z,18Z)-TTA + CoA + H+ | cytosol | 3.1.2.2 | V3C99_017659 | -
MAR00422: (6Z,9Z,12Z,15Z,18Z)-tetracosapentaenoyl-CoA hydrolase | (6Z,9Z,12Z,15Z,18Z)-tetracosapentaenoyl-CoA + H2O => (6Z,9Z,12Z,15Z,18Z)-TPA + CoA + H+ | cytosol | 3.1.2.2 | V3C99_017659 | -
MAR00426: (4Z,7Z,10Z,13Z,16Z)-docosapentaenoyl-CoA hydrolase | (4Z,7Z,10Z,13Z,16Z)-docosapentaenoyl-CoA + H2O => (4Z,7Z,10Z,13Z,16Z)-DPA + CoA + H+ | cytosol | 3.1.2.2 | V3C99_017659 | -
MAR00430: (11Z,14Z)-eicosadienoyl-CoA hydrolase | (11Z,14Z)-eicosadienoyl-CoA + H2O => (11Z,14Z)-eicosadienoic acid + CoA + H+ | cytosol | 3.1.2.2 | V3C99_017659 | -
MAR00434: (13Z,16Z)-docosadienoyl-CoA hydrolase | (13Z,16Z)-docosadienoyl-CoA + H2O => (13Z,16Z)-docosadienoic acid + CoA + H+ | cytosol | 3.1.2.2 | V3C99_017659 | -
MAR00438: 10,13,16-docosatrienoyl-CoA hydrolase | 10,13,16-docosatrienoyl-CoA + H2O => 10,13,16-docosatriynoic acid + CoA + H+ | cytosol | 3.1.2.2 | V3C99_017659 | -
MAR03009: Propanoyl-CoA hydrolase (peroxisomal) | H2O + propanoyl-CoA => CoA + H+ + propanoate | peroxisome | 3.1.2.2 | V3C99_013654 or V3C99_015552 or V3C99_017659 | 11013297
MAR03475: Acetyl-CoA hydrolase (peroxisomal) | acetyl-CoA + H2O => acetate + CoA + H+ | peroxisome | 3.1.2.27 | V3C99_013654 or V3C99_015552 or V3C99_017659 | 10092594, 16756494
MAR03476: Formyl-CoA hydrolase | formyl-CoA + H2O => CoA + formate + H+ | peroxisome | - | - | 9166898
MAR03477: Formyl-CoA hydrolase | formyl-CoA + H2O => CoA + formate + H+ | cytosol | - | - | 9166898